# Nucleotide metabolism > purines > GMP biosynthesis

Organism: Carica papaya
Source: MapMan bin assignment (PLAZA 5.0)

Nucleotide metabolism > purines > GMP biosynthesis > AMP deaminase activities (3):
Cpa.g.sc198.24, Cpa.g.sc11.84, Cpa.g.sc5.284

Nucleotide metabolism > purines > GMP biosynthesis > IMP dehydrogenase (IMPDH) (2):
- Cpa.g.c31787.1
- Cpa.g.c45345

Nucleotide metabolism > purines > GMP biosynthesis > GMP synthetase (GMPS) (2):
Cpa.g.c40776 Cpa.g.sc74.54

Identifier: 6.1.2
Parent bin: Nucleotide metabolism > purines
Child terms with annotated genes: Nucleotide metabolism > purines > GMP biosynthesis > AMP deaminase activities (3); Nucleotide metabolism > purines > GMP biosynthesis > IMP dehydrogenase (IMPDH) (2); Nucleotide metabolism > purines > GMP biosynthesis > GMP synthetase (GMPS) (2)
